Pathway: Vitamin B6 metabolism - Apaloderma vittatum (bar-tailed trogon)
KEGG pathway avit00750
Organism: Apaloderma vittatum (bar-tailed trogon) (Eukaryotes > Animals > Birds > other Telluraves)
The steps and any description are KEGG's general ones. This genome's genes are matched to them by orthology.
Class: Metabolism > Metabolism of cofactors and vitamins

[Reactions]
- 2-Oxo-3-hydroxy-4-phosphobutanoate <=> O-Phospho-4-hydroxy-L-threonine. O-Phospho-4-hydroxy-L-threonine + 2-Oxoglutarate <=> 2-Oxo-3-hydroxy-4-phosphobutanoate + L-Glutamate (R05085, EC 2.6.1.52). Catalysed by phosphoserine aminotransferase: PSAT1 (104268499).
- Pyridoxal => Pyridoxal phosphate. ATP + Pyridoxal <=> ADP + Pyridoxal phosphate (R00174, EC 2.7.1.35). Catalysed by pyridoxine kinase: PDXK (104267469).
- Pyridoxal phosphate => Pyridoxal. Pyridoxal phosphate + H2O <=> Pyridoxal + Orthophosphate (R00173, EC 3.1.3.74). Catalysed by pyridoxal phosphate phosphatase PHOSPHO2: PHOSPHO2 (104267142).
- Pyridoxal => 4-Pyridoxate. Pyridoxal + Oxygen + H2O <=> 4-Pyridoxate + Hydrogen peroxide (R01709, EC 1.2.3.1). Catalysed by aldehyde oxidase: 104275859.
- Pyridoxine => Pyridoxine phosphate. ATP + Pyridoxine <=> ADP + Pyridoxine phosphate (R01909, EC 2.7.1.35). Catalysed by pyridoxine kinase: PDXK.
- Pyridoxine phosphate => Pyridoxine. Pyridoxine + Orthophosphate <=> Pyridoxine phosphate + H2O (R01911, EC 3.1.3.74). Catalysed by pyridoxal phosphate phosphatase PHOSPHO2: PHOSPHO2.
- Pyridoxamine => Pyridoxamine phosphate. ATP + Pyridoxamine <=> ADP + Pyridoxamine phosphate (R02493, EC 2.7.1.35). Catalysed by pyridoxine kinase: PDXK.
- Pyridoxamine phosphate => Pyridoxamine. Pyridoxamine + Orthophosphate <=> Pyridoxamine phosphate + H2O (R02494, EC 3.1.3.74). Catalysed by pyridoxal phosphate phosphatase PHOSPHO2: PHOSPHO2.

[Compounds on the reference map, across all species]
Pyridoxal phosphate; L-Glutamine; D-Ribose 5-phosphate; D-Glyceraldehyde 3-phosphate; Succinate semialdehyde; Pyridoxal; Glycolaldehyde; D-Erythrose 4-phosphate; Pyridoxine; Pyridoxamine; Pyridoxine phosphate; Pyridoxamine phosphate; 4-Pyridoxate; 4-Pyridoxolactone; 2-(Acetamidomethylene)succinate; 3-Hydroxy-2-methylpyridine-5-carboxylate; 4-Phospho-D-erythronate; 2-(Hydroxymethyl)-4-oxobutanoate; 3-Hydroxy-2-methylpyridine-4,5-dicarboxylate; 2-(Hydroxymethyl)-3-(acetamidomethylene)succinate; 3-Hydroxy-4-hydroxymethyl-2-methylpyridine-5-carboxylate; 2-Methyl-3-hydroxy-5-formylpyridine-4-carboxylate; Isopyridoxal; 5-Pyridoxolactone; 2-Oxo-3-hydroxy-4-phosphobutanoate; O-Phospho-4-hydroxy-L-threonine; 4-Hydroxy-L-threonine; 2-Amino-3-oxo-4-phosphonooxybutyrate; 3-Amino-2-oxopropyl phosphate

[Related pathways]
- Glycolysis / Gluconeogenesis; Pentose phosphate pathway; Glyoxylate and dicarboxylate metabolism; Butanoate metabolism; Thiamine metabolism
